Tetrahydrofolate biosynthesis in Fusarium acutatum

Class: Cofactor biosynthesis. Proteins placed by automatic annotation (unreviewed entries).

Sub-pathway: 4-aminobenzoate from chorismate
Step 1 of 2: aminodeoxychorismate synthase (EC 2.6.1.85). Genes: FACUT_5660 (A0A8H4JTQ3), FACUT_4958 (A0A8H4NHT7)
  chorismate + L-glutamine = 4-amino-4-deoxychorismate + L-glutamate [RHEA:11672]

Sub-pathway: 7,8-dihydrofolate from 2-amino-4-hydroxy-6-hydroxymethyl-7,8-dihydropteridine diphosphate and 4-aminobenzoate
Step 1 of 2: dihydropteroate synthase (EC 2.5.1.15); 2-amino-4-hydroxy-6-hydroxymethyldihydropteridine diphosphokinase (EC 2.7.6.3); dihydroneopterin aldolase (EC 4.1.2.25). Genes: FACUT_13986 (A0A8H4J7T0)
  (7,8-dihydropterin-6-yl)methyl diphosphate + 4-aminobenzoate = 7,8-dihydropteroate + diphosphate [RHEA:19949]
  6-hydroxymethyl-7,8-dihydropterin + ATP = (7,8-dihydropterin-6-yl)methyl diphosphate + AMP + H(+) [RHEA:11412]
  7,8-dihydroneopterin = 6-hydroxymethyl-7,8-dihydropterin + glycolaldehyde [RHEA:10540]

Not placed at a step:
Other members. Genes: FACUT_554 (A0A8H4K4K2)
